Glutathione metabolism - Neodiprion lecontei (redheaded pine sawfly)
KEGG pathway nlo00480
Organism: Neodiprion lecontei (redheaded pine sawfly) (Eukaryotes > Animals > Insects > Hymenoptera)
Genes are placed on KEGG's reference pathway by orthology. The organism may not use every step.
Class: Metabolism > Metabolism of other amino acids

[Glutathione biosynthesis, glutamate => glutathione (module M00118, complete in this genome)]
Step 1: L-Glutamate => gamma-L-Glutamyl-L-cysteine. ATP + L-Glutamate + L-Cysteine <=> ADP + Orthophosphate + gamma-L-Glutamyl-L-cysteine (R00894, EC 6.3.2.2). Catalysed by glutamate---cysteine ligase catalytic subunit: Gclc (107221878); glutamate---cysteine ligase regulatory subunit: Gclm (107220709).
Step 2: gamma-L-Glutamyl-L-cysteine => Glutathione. ATP + gamma-L-Glutamyl-L-cysteine + Glycine <=> ADP + Orthophosphate + Glutathione (R00497, EC 6.3.2.3). Catalysed by glutathione synthase: 107216832, 107218996.

[Further reactions]
* gamma-L-Glutamyl-L-cysteine => L-Cysteine + 5-Oxoproline. gamma-L-Glutamyl-L-cysteine <=> 5-Oxoproline + L-Cysteine (R02743, EC 4.3.2.9). Catalysed by gamma-glutamylcyclotransferase: 107217208.
* 5-Oxoproline => L-Glutamate. ATP + 5-Oxoproline + 2 H2O <=> ADP + Orthophosphate + L-Glutamate (R00251, EC 3.5.2.9). Catalysed by 5-oxoprolinase (ATP-hydrolysing): 107224273.
* Glutathione => Cys-Gly + L-Glutamate. Glutathione + H2O <=> Cys-Gly + L-Glutamate (R00494, EC 3.4.19.13). Catalysed by gamma-glutamyltranspeptidase / glutathione hydrolase / leukotriene-C4 hydrolase: 107217064, 107219301.
* Cys-Gly => Glycine + L-Cysteine. Cys-Gly + H2O <=> L-Cysteine + Glycine (R00899, EC 3.4.11.1, 3.4.11.2). Catalysed by leucyl aminopeptidase: Dip-B (107221984); aminopeptidase N: 107222615, 107222623, superdeath (107224283), 107225048, 107226322, 124293131; cytosol aminopeptidase: 107217124.
* Glutathione + L-Amino acid => (5-L-Glutamyl)-L-amino acid + Cys-Gly. Glutathione + L-Amino acid <=> Cys-Gly + (5-L-Glutamyl)-L-amino acid (R01262, EC 2.3.2.2). Catalysed by gamma-glutamyltranspeptidase / glutathione hydrolase / leukotriene-C4 hydrolase: 107217064, 107219301.
* (5-L-Glutamyl)-L-amino acid <=> 5-Oxoproline + L-Amino acid (R03749, EC 4.3.2.9). Catalysed by gamma-glutamylcyclotransferase: 107217208.
* Glutathione => Glutathione disulfide. Insulin + 2 Glutathione <=> Reduced insulin + Glutathione disulfide (R02824, EC 1.8.4.2). Catalysed by protein-disulfide reductase (glutathione): 124294692.
* Glutathione => Glutathione disulfide. Lipid hydroperoxide + 2 Glutathione <=> Lipid + Glutathione disulfide + 2 H2O (R03167, EC 1.11.1.12). Catalysed by phospholipid-hydroperoxide glutathione peroxidase: 107223532.
* RX + Glutathione => R-S-Glutathione. RX + Glutathione <=> Halide + R-S-Glutathione (R03522, EC 2.5.1.18). Catalysed by glutathione S-transferase: 107216731, 107220382, gfzf (107220815), 107222927, 107226475, 107228000; prostaglandin-H2 D-isomerase / glutathione transferase: 107223826, 107223827, 107225066, 107225078, 107225080, 124295172.
* R-S-Glutathione => R-S-Cysteinylglycine + L-Glutamate. R-S-Glutathione + H2O <=> R-S-Cysteinylglycine + L-Glutamate (R03916, EC 2.3.2.2). Catalysed by gamma-glutamyltranspeptidase / glutathione hydrolase / leukotriene-C4 hydrolase: 107217064, 107219301.
* R-S-Cysteinylglycine => S-Substituted L-cysteine + Glycine. R-S-Cysteinylglycine + H2O <=> S-Substituted L-cysteine + Glycine (R04951, EC 3.4.11.1, 3.4.11.2). Catalysed by leucyl aminopeptidase: Dip-B; aminopeptidase N: 107222615, 107222623, superdeath, 107225048, 107226322, 124293131; cytosol aminopeptidase: 107217124.
* Glutathione => Glutathione disulfide. Protein dithiol + Glutathione disulfide <=> Protein disulfide + 2 Glutathione (R03915, EC 1.8.4.2). Catalysed by protein-disulfide reductase (glutathione): 124294692.
* Glutathione <=> Cys-Gly + 5-Oxoproline (R11861, EC 4.3.2.7). Catalysed by glutathione-specific gamma-glutamylcyclotransferase: 107220510, 107225481.
* Glutathione => Glutathione disulfide. 2 Glutathione + ROOH <=> Glutathione disulfide + H2O + ROH (R12578, EC 1.11.1.27). Catalysed by peroxiredoxin 6: Prx6a (107226177).
* Spermidine => Spermine. S-Adenosylmethioninamine + Spermidine <=> 5'-Methylthioadenosine + Spermine (R02869, EC 2.5.1.22). Catalysed by spermine synthase: Sms (107223906).
* Tryparedoxin => Tryparedoxin disulfide. 2'-Deoxyribonucleoside diphosphate + Tryparedoxin disulfide + H2O <=> Ribonucleoside diphosphate + Tryparedoxin (R08363, EC 1.17.4.1). Catalysed by ribonucleoside-diphosphate reductase subunit M1: RnrL (107226637); ribonucleoside-diphosphate reductase subunit M2: RnrS (107222359).
* Trypanothione => Trypanothione disulfide. 2'-Deoxyribonucleoside diphosphate + Trypanothione disulfide + H2O <=> Ribonucleoside diphosphate + Trypanothione (R08364, EC 1.17.4.1). Catalysed by ribonucleoside-diphosphate reductase subunit M1: RnrL; ribonucleoside-diphosphate reductase subunit M2: RnrS.
* NADP+ => NADPH. Isocitrate + NADP+ <=> 2-Oxoglutarate + CO2 + NADPH + H+ (R00267, EC 1.1.1.42). Catalysed by isocitrate dehydrogenase: Idh (107224123).
* NADP+ => NADPH. 6-Phospho-D-gluconate + NADP+ <=> D-Ribulose 5-phosphate + CO2 + NADPH + H+ (R01528, EC 1.1.1.44). Catalysed by 6-phosphogluconate dehydrogenase: Pgd (107224327).
* NADP+ => NADPH. beta-D-Glucose 6-phosphate + NADP+ <=> D-Glucono-1,5-lactone 6-phosphate + NADPH + H+ (R02736, EC 1.1.1.363, 1.1.1.49). Catalysed by glucose-6-phosphate 1-dehydrogenase: Zw (107217609).
* L-Ornithine => Putrescine. L-Ornithine <=> Putrescine + CO2 (R00670, EC 4.1.1.17). Catalysed by ornithine decarboxylase: 107218915, 107226555, 107227011.
* Putrescine => Spermidine. S-Adenosylmethioninamine + Putrescine <=> 5'-Methylthioadenosine + Spermidine (R01920, EC 2.5.1.16). Catalysed by spermidine synthase: SpdS (107218851).
* Cadaverine => Aminopropylcadaverine. S-Adenosylmethioninamine + Cadaverine <=> 5'-Methylthioadenosine + Aminopropylcadaverine (R08359, EC 2.5.1.16). Catalysed by spermidine synthase: SpdS.

[Compounds on the reference map, across all species]
NADPH; NADP+; Acetyl-CoA; L-Glutamate; Glycine; Glutathione; Ascorbate; L-Ornithine; L-Cysteine; Glutathione disulfide; Putrescine; L-Amino acid; Spermidine; gamma-L-Glutamyl-L-cysteine; Spermine; RX; Cys-Gly; Cadaverine; 5-Oxoproline; Trypanothione; R-S-Glutathione; Trypanothione disulfide; Bis-gamma-glutamylcystine; (5-L-Glutamyl)-L-amino acid; Dehydroascorbate; S-Substituted L-cysteine; S-Substituted N-acetyl-L-cysteine; R-S-Cysteinylglycine; Glutathionylspermidine; Glutathionylspermine; Bis(glutathionyl)spermine; Bis(glutathionyl)spermine disulfide; Aminopropylcadaverine; Glutathionylaminopropylcadaverine; Homotrypanothione; Homotrypanothione disulfide; Tryparedoxin; Tryparedoxin disulfide

[Modules complete in this genome]
* Glutathione biosynthesis, glutamate => glutathione (M00118)

[Related pathways]
* Arginine biosynthesis; Alanine, aspartate and glutamate metabolism; Cysteine and methionine metabolism; Taurine and hypotaurine metabolism
